Organism: Natranaeroarchaeum sulfidigenes. Proteins placed by automatic annotation (unreviewed entries).

Sub-pathway: L-isoleucine from 2-oxobutanoate
Step 1 of 4: acetolactate synthase (EC 2.2.1.6). Genes: ilvB (AArcS_0839, A0A897MSR7)
  2 pyruvate + H(+) = (2S)-2-acetolactate + CO2 [RHEA:25249]
Step 2 of 4: ketol-acid reductoisomerase (NADP(+)) (EC 1.1.1.86); ketol-acid reductoisomerase [NAD(P)(+)] (EC 1.1.1.383); ketol-acid reductoisomerase (NAD(+)) (EC 1.1.1.382). Genes: ilvC (AArcS_0837, A0A897MNY2)
  (2R)-2,3-dihydroxy-3-methylbutanoate + NADP(+) = (2S)-2-acetolactate + NADPH + H(+) [RHEA:22068]
  (2R,3R)-2,3-dihydroxy-3-methylpentanoate + NADP(+) = (S)-2-ethyl-2-hydroxy-3-oxobutanoate + NADPH + H(+) [RHEA:13493]
  (2R)-2,3-dihydroxy-3-methylbutanoate + NAD(+) = (2S)-2-acetolactate + NADH + H(+) [RHEA:30627]
Step 3 of 4: dihydroxy-acid dehydratase (EC 4.2.1.9). Genes: ilvD (AArcS_0283, A0A897MNL2)
  (2R)-2,3-dihydroxy-3-methylbutanoate = 3-methyl-2-oxobutanoate + H2O [RHEA:24809]
  (2R,3R)-2,3-dihydroxy-3-methylpentanoate = (S)-3-methyl-2-oxopentanoate + H2O [RHEA:27694]
Step 4 of 4: branched-chain-amino-acid transaminase (EC 2.6.1.42). Genes: ilvE (AArcS_0771, A0A897MUT2)
  L-leucine + 2-oxoglutarate = 4-methyl-2-oxopentanoate + L-glutamate [RHEA:18321]
  L-valine + 2-oxoglutarate = 3-methyl-2-oxobutanoate + L-glutamate [RHEA:24813]
  L-isoleucine + 2-oxoglutarate = (S)-3-methyl-2-oxopentanoate + L-glutamate [RHEA:24801]

Not placed at a step:
Other members. Genes: ilvH (AArcS_0838, A0A897MNU3)

Pathway: L-isoleucine biosynthesis (amino-acid biosynthesis) in Natranaeroarchaeum sulfidigenes.
